Organism: Phyllobacterium trifolii. Proteins placed by automatic annotation (unreviewed entries).

Member: 4-hydroxybenzoate polyprenyltransferase (EC 2.5.1.39). Genes: ubiA (FHS21_001174, A0A839U4A0)
  all-trans-octaprenyl diphosphate + 4-hydroxybenzoate = 4-hydroxy-3-(all-trans-octaprenyl)benzoate + diphosphate [RHEA:27782]
Member: 2-methoxy-6-polyprenyl-1,4-benzoquinol methylase (EC 2.1.1.201); demethylmenaquinone methyltransferase (EC 2.1.1.163). Genes: ubiE (FHS21_000973, A0A839U2A5)
  a 2-methoxy-6-(all-trans-polyprenyl)benzene-1,4-diol + S-adenosyl-L-methionine = a 5-methoxy-2-methyl-3-(all-trans-polyprenyl)benzene-1,4-diol + S-adenosyl-L-homocysteine + H(+) [RHEA:28286]
  a 2-demethylmenaquinol + S-adenosyl-L-methionine = a menaquinol + S-adenosyl-L-homocysteine + H(+) [RHEA:42640]
Member: 3-demethylubiquinol 3-O-methyltransferase (EC 2.1.1.64); 2-polyprenyl-6-hydroxyphenol methylase (EC 2.1.1.222). Genes: ubiG (FHS21_004771, A0A839UBI3)
  a 3-demethylubiquinol + S-adenosyl-L-methionine = a ubiquinol + S-adenosyl-L-homocysteine + H(+) [RHEA:44380]
  a 3-(all-trans-polyprenyl)benzene-1,2-diol + S-adenosyl-L-methionine = a 2-methoxy-6-(all-trans-polyprenyl)phenol + S-adenosyl-L-homocysteine + H(+) [RHEA:31411]
Other members. Genes: FHS21_000067 (A0A839U0M4), FHS21_000972 (A0A839U0X2), FHS21_002073 (A0A839UAE6)

Pathway: ubiquinone biosynthesis (cofactor biosynthesis) in Phyllobacterium trifolii.
